wogonin metabolism

Organism: Zea mays CML277
Source: MaizeGDB_E2P2_CML277 E2P2 pathway table (computationally predicted pathway/genome database)

Identifier: PWY-7213
Pathway class: Flavone Biosynthesis
Evidence in the reference record: computational

Summary (from the reference record of this pathway):
Scutellaria baicalensis (Baikal skullcap), a species of the Lamiacea family, belongs to the 50 most important medicinal herbs used in traditional Chinese medicine. Especially the roots of this plant are rich on flavones which are characteristic tracer compounds in Scutellaria plants. The flavone aglycones and glucuronide baicalin, baicalein (see baicalein metabolism), wogonin 7-O-β-D-glucuronate and wogonin are the most extensively studied flavones from Scutellaria and have shown interesting pharmacological properties [PMID 20708926]. Wogonin has been shown its antitumor properties by inducing apoptosis in malignant cells [PMID 23371323], inhibits the hydrogen peroxide induced vascular permeability which may have therapeutic potential for treating breast cancer [PMID 23246481], showed neuro-protective properties in human neural stem cells [PMID 23063682] and has been successfully tested as agent against ocular diseases [PMID 22928823]. The metabolism of wogonin comprises 7-O-glucurosylation [PMID 10724177], deglucuronidation, [PMID 8593473], [PMID 10858442] and 7-O-glucosylation [PMID 10872235] reactions. In contrary to baicalein the 8-methylated flavone wogonin is not an accepted substrate for cell wall peroxidases and therefore not involved in the detoxification of hydrogen peroxide (see baicalein degradation (hydrogen peroxide detoxification)).

Steps:
1. UDP-α-D-glucuronate + wogonin => UDP + wogonin 7-O-β-D-glucuronate + H+ (EC 2.4.1.253; RXN-14060)
   enzyme: baicalein 7-O-glucuronosyltransferase, encoded by Zm00024ab272920
   follows step 2
2. wogonin 7-O-β-D-glucuronate + H2O => wogonin + D-glucopyranuronate (EC 3.2.1.167; RXN-14062)
   no enzyme is linked to this step in the database
3. wogonin + UDP-α-D-glucose => wogonin 7-O-β-D-glucoside + UDP + H+ (EC 2.4.1; RXN-14239)
   no enzyme is linked to this step in the database

Genes (1): Zm00024ab272920
